Exchange and demand reactions in Paratractidigestivibacter faecalis
Subsystem of 2292441.3 (emmamglass/ProbioticsAndWomensHealth), a genome-scale metabolic model of Paratractidigestivibacter faecalis. It holds 50 reactions.

Boundary reactions, extracellular, both ways: L-Tyrosine; Sulfate; BIOT; Thiamin; Trithionate; Fe2+; L-Valine; K+; Pyridoxol; L-Glutamate; Folate; L-Histidine; L-Proline; L-Methionine; Nicotinamide; L-Tryptophan; L-Leucine; L-Phenylalanine; Thyminose; Deoxycytidine; PAN; Mg; Nitrate; Citrulline; Co2+; Mn2+; Ca2+; Riboflavin; Na+; Phosphate; Adenosine; Cl-; H+; Nitrite; Menaquinol 8; H2O; Glucose-1-phosphate; L-Alanine; L-Arginine; L-Asparagine; L-Aspartate; L-Cysteine; L-Glutamine; Glycine; L-Isoleucine; L-Lysine; L-Serine; L-Threonine; D-Glucose.
Boundary reactions, cytosol, leaves the system: Biomass.